Solute transport > carrier-mediated transport > DMT superfamily > NST-TPT group > nucleotide sugar transporter (UTR1/5)
Allium sativum, MapMan bin assignment (PLAZA 5.0)

Identifier: 24.2.1.1.5
Parent bin: Solute transport > carrier-mediated transport > DMT superfamily > NST-TPT group

Genes assigned to this bin (3):
- Asa8G05460
- Asa7G05326
- Asa4G02129
